One subsystem of EMBL GEMs Melghirimyces thermohalophilus DSM 45514, a genome-scale metabolic model of Melghirimyces thermohalophilus DSM 45514: 6 reactions and 6 genes.
The model file names no subsystems; reactions are grouped by the subsystem or pathway that their identifiers have in BiGG, VMH, KEGG or MetaCyc, so a group may be only a fragment of its pathway.

1. Acetyl CoA C acyltransferase  decanoyl CoA, EC 2.3.1.16
   Acetyl-CoA + Decanoyl CoA ⇌ 3-Oxododecanoyl-CoA + CoA  (cytosol)
   Genes: WP_091566044.1

2. Acetyl CoA C acyltransferase  dodecanoyl CoA
   Acetyl-CoA + Dodecanoyl CoA n C120CoA ⇌ 3-Oxotetradecanoyl-CoA + CoA  (cytosol)
   Genes: WP_091566044.1

3. Acyl CoA dehydrogenase  2 methylbutnoyl CoA, EC 1.3.99.2
   O2 + 2 2-Methylbutanoyl-CoA → 2 H2O + 2 Trans-2-Methylbut-2-enoyl-CoA  (cytosol)
   Genes: WP_091566046.1 or WP_091571248.1

4. Acyl CoA dehydrogenase  decanoyl CoA, EC 1.1.1, 1.3.99.3
   NAD+ + Decanoyl CoA ⇌ Trans-Dec-2-enoyl-CoA + H+ + NADH  (cytosol)
   Genes: WP_091569555.1 or WP_091569558.1

5. Acyl CoA dehydrogenase  dodecanoyl CoA
   NAD+ + Dodecanoyl CoA n C120CoA ⇌ H+ + NADH + Trans Dodec 2 enoyl CoA  (cytosol)
   Genes: WP_091569555.1 or WP_091569558.1

6. 3 hydroxyacyl CoA dehydrogenase
   NAD+ + 3-Hydroxy-2-methylpropanoate → H+ + NADH + S Methylmalonate semialdehyde  (cytosol)
   Genes: WP_091566041.1

Subsystem: Lipids